One subsystem of Haecon_GEMv09 (haecon-GEM), a genome-scale metabolic model of Haemonchus contortus: 17 reactions and 22 genes.

1. S-(hydroxymethyl)glutathione dehydrogenase, EC 1.1.1.284
   formylglutathione + H+ + NADH <-> hydroxymethylglutathione + NAD+  (cytosol)
   Genes: V3C99_015227

2. S-Formylglutathione hydrolase, EC 3.1.2.12
   formylglutathione + H2O -> formate + GSH + H+  (cytosol)
   Genes: V3C99_005504

3. glutathione:hydrogen-peroxide oxidoreductase, EC 1.11.1.9, 1.11.1.15
   2 GSH + H2O2 -> GSSG + 2 H2O  (cytosol)
   Genes: V3C99_000242 or V3C99_006421 or V3C99_007942 or V3C99_008760 or V3C99_016051

4. glutathione:NAD+ oxidoreductase, EC 1.8.1.7
   GSSG + H+ + NADH -> 2 GSH + NAD+  (cytosol)
   Genes: V3C99_004385

5. glutathione gamma-glutamylaminopeptidase, EC 2.3.2.2, 3.4.11.4
   GSH + H2O -> cys-gly + glutamate  (cytosol)
   Genes: V3C99_005104

6. L-cysteinylglycine dipeptidase, EC 3.4.11.1, 3.4.11.2
   cys-gly + H2O -> cysteine + glycine  (cytosol)
   Genes: V3C99_000364 or V3C99_004366 or V3C99_016500 or V3C99_016501 or V3C99_016502 or V3C99_016503 or V3C99_016506

7. L-glutamate:L-cysteine gamma-ligase (ADP-forming), EC 6.3.2.2
   ATP + cysteine + glutamate -> ADP + gamma-glutamyl-cysteine + H+ + Pi  (cytosol)
   Genes: (V3C99_015095 or V3C99_015097) and V3C99_015237

8. gamma-L-glutamyl-L-cysteine:glycine ligase (ADP-forming), EC 6.3.2.3
   ATP + gamma-glutamyl-cysteine + glycine -> ADP + GSH + H+ + Pi  (cytosol)
   Genes: V3C99_012487

9. MAR08769, EC 2.3.2.2
   alanine [cytosol] + GSH [cytosol] -> (5-L-glutamyl)-L-amino acid [extracellular] + cys-gly [extracellular]
   Genes: V3C99_005104

10. MAR08770, EC 2.3.2.4
   (5-L-glutamyl)-L-amino acid [extracellular] -> 5-oxoproline [cytosol] + alanine [cytosol]
   Genes: V3C99_000423

11. 5-oxo-L-proline amidohydrolase (ATP-hydrolysing), EC 3.5.2.9
   5-oxoproline + ATP + 2 H2O -> ADP + glutamate + H+ + Pi  (cytosol)
   Genes: V3C99_009167

12. L-cysteinylglycine dipeptidase, EC 3.4.11.1, 3.4.11.2
   cys-gly + H2O -> cysteine + glycine  (extracellular)
   Genes: V3C99_000364 or V3C99_004366 or V3C99_016500 or V3C99_016501 or V3C99_016502 or V3C99_016503 or V3C99_016506

13. gamma-L-glutamyl-L-cysteine gamma-glutamyl cyclotransferase (5-oxoproline-forming), EC 2.3.2.4
   gamma-glutamyl-cysteine -> 5-oxoproline + cysteine  (cytosol)
   Genes: V3C99_000423

14. glutathione:hydrogen-peroxide oxidoreductase, EC 1.11.1.9, 1.11.1.15
   2 GSH + H2O2 -> GSSG + 2 H2O  (extracellular)
   Genes: V3C99_000242 or V3C99_006421 or V3C99_007942 or V3C99_008760 or V3C99_016051

15. glutathione gamma-glutamylaminopeptidase, EC 2.3.2.2, 3.4.11.4
   GSH + H2O -> cys-gly + glutamate  (extracellular)
   Genes: V3C99_005104

16. glutathione:NAD+ oxidoreductase, EC 1.8.1.7
   GSSG + H+ + NADH -> 2 GSH + NAD+  (mitochondria)
   Genes: V3C99_004385

17. glutathione:hydrogen-peroxide oxidoreductase, EC 1.11.1.9, 1.11.1.15
   2 GSH + H2O2 -> GSSG + 2 H2O  (mitochondria)
   Genes: V3C99_000242 or V3C99_006421 or V3C99_007942 or V3C99_008760 or V3C99_016051

Subsystem: Glutathione metabolism